Myo-inositol biosynthesis in Corvus brachyrhynchos

Class: Polyol metabolism. Proteins placed by automatic annotation (unreviewed entries).

Sub-pathway: myo-inositol from D-glucose 6-phosphate
Step 2 of 2: inositol-phosphate phosphatase (EC 3.1.3.25). Genes: N302_08991 (A0A091EIX8)
  a myo-inositol phosphate + H2O = myo-inositol + phosphate [RHEA:24056]
Step 2 of 2: inositol-phosphate phosphatase (EC 3.1.3.25); D-galactose 1-phosphate phosphatase (EC 3.1.3.94). Genes: N302_14424 (A0A091FPN0)
  a myo-inositol phosphate + H2O = myo-inositol + phosphate [RHEA:24056]
  1D-myo-inositol 2-phosphate + H2O = myo-inositol + phosphate [RHEA:44152]
  adenosine 2'-phosphate + H2O = adenosine + phosphate [RHEA:37343]
  1D-myo-inositol 6-phosphate + H2O = myo-inositol + phosphate [RHEA:44160]
  alpha-D-glucose 1-phosphate + H2O = D-glucose + phosphate [RHEA:19933]
  glycerol 2-phosphate + H2O = glycerol + phosphate [RHEA:13105]
  1D-myo-inositol 1-phosphate + H2O = myo-inositol + phosphate [RHEA:27670]
  alpha-D-galactose 1-phosphate + H2O = D-galactose + phosphate [RHEA:29315]
  1D-myo-inositol 5-phosphate + H2O = myo-inositol + phosphate [RHEA:44156]
  1D-myo-inositol 4-phosphate + H2O = myo-inositol + phosphate [RHEA:30735]
  1D-myo-inositol 3-phosphate + H2O = myo-inositol + phosphate [RHEA:30739]
  beta-D-fructose 1-phosphate + H2O = D-fructose + phosphate [RHEA:35603]
  D-glucose 6-phosphate + H2O = D-glucose + phosphate [RHEA:16689]
  scyllo-inositol 1-phosphate + H2O = scyllo-inositol + phosphate [RHEA:82131]
